Glycogen metabolism in Zonotrichia albicollis

Class: Glycan biosynthesis. Proteins placed by automatic annotation (unreviewed entries).

Other members. Genes: PHKB (A0A8D2LZM1), PHKA1 (A0A8D2N0J1), PHKA2 (A0A8D2NHX1)
